A KEGG organism pathway
Organism: Oryctolagus cuniculus (rabbit) (Eukaryotes > Animals > Mammals > Lagomorpha)
Genes are placed on KEGG's reference pathway by orthology. The organism may not use every step.

## Interactions and regulation (reference wiring, genes placed by orthology)
* CRH activates CRHR1/CRHR2.
* CRHR1/CRHR2 activates GNAS/100346323 [GNAS].
* GNAS/100346323 [GNAS] activates ADCY2 group (ADCY2, ADCY3, ADCY4, ADCY5, ADCY6, ADCY7, ADCY8, ADCY9, 103347035 [ADCY1]).
* ADCY2 group activates 3',5'-Cyclic AMP.
* 3',5'-Cyclic AMP activates PRKACA/PRKACB.
* PRKACA/PRKACB activates CACNA1C group (CACNA1C, CACNA1D, CACNA1F, CACNA1S).
* PRKACA/PRKACB activates RAP1A/RAP1B and CREB1 group (CREB1, ATF2, ATF4, CREB3L2, CREB3L1, CREB3, CREB3L4, CREB5, ATF6B, 127493063 [ATF6B]) by phosphorylation.
* RAP1A/RAP1B activates BRAF.
* BRAF activates MAP2K1/127489461 [MAP2K1] by phosphorylation.
* MAP2K1/127489461 [MAP2K1] activates MAPK1/MAPK3 by phosphorylation.
* MAPK1/MAPK3 activates NR4A1 by phosphorylation.
* NR4A1 induces expression of POMC.
* CREB1 group induces expression of POMC.
* ASH2L group (ASH2L, RBBP5, WDR5B, KMT2A, KMT2D, 100344501 [ASH2], 100348920 [ASH2]) induces expression of CDKN2C, CDKN2B, 100340625 [CDKN2A] and CDKN1B.
* 100340625 [CDKN2A] inhibits CDK4/CDK6.
* CDK4/CDK6 phosphorylates RB1.
* RB1 has lost its interaction with E2F1 group (E2F1, E2F2, E2F3, 127489175 [transcription factor E2F1]).
* CDKN2B inhibits CDK4/CDK6.
* CDKN2C inhibits CDK4/CDK6.
* CDKN1B inhibits the complex of CDK2/127487420 [CDK2] + CCNE1/CCNE2.
* The complex of CDK2/127487420 [CDK2] + CCNE1/CCNE2 phosphorylates RB1.
* RASD1 has lost its interaction with GNAI1/GNAI2/GNAI3.
* GNAI1/GNAI2/GNAI3 inhibits ADCY2 group.
* Calcium cation activates CAMK2G group (CAMK2G, CAMK2D, CAMK2A, CAMK2B).
* CAMK2G group activates RAP1A/RAP1B.
* 2,3,7,8-Tetrachlorodibenzodioxin binds the complex of AHR/100358544 [AHR] + AIPL1.
* The complex of AHR/100358544 [AHR] + ARNT induces expression of CDKN1B.
* CDKN1A inhibits the complex of CDK2/127487420 [CDK2] + CCNE1/CCNE2.
* USP8 activates EGFR.
* EGFR indirectly activates MAPK1/MAPK3.
* POMC activates the complex of MRAP + MC2R.
* AGT activates AGTR1.
* AGTR1 activates GNAQ.
* GNAQ activates PLCB1 group (PLCB1, PLCB2, PLCB4, PLCB3).
* PLCB1 group activates D-myo-Inositol 1,4,5-trisphosphate.
* D-myo-Inositol 1,4,5-trisphosphate activates ITPR1/ITPR2/ITPR3.
* MC2R activates GNAS/100346323 [GNAS].
* PRKACA/PRKACB inhibits KCNK2.
* PRKACA/PRKACB activates NR5A1, NR4A1, SP1, PBX1 and CREB1 group.
* NR5A1 induces expression of CYP11B2/100342863 [CYP11B1], CYP17A1, STAR and NCEH1.
* CREB1 group induces expression of STAR, CYP11B2/100342863 [CYP11B1], CYP17A1 and NCEH1.
* PBX1 induces expression of CYP11B2/100342863 [CYP11B1], CYP17A1, STAR and NCEH1.
* SP1 induces expression of CYP11B2/100342863 [CYP11B1], CYP17A1, STAR and NCEH1.
* NR4A1 induces expression of CYP11B2/100342863 [CYP11B1], CYP17A1, STAR and NCEH1.
* Calcium cation inhibits KCNK2.
* WNT2 group (WNT2, WNT2B, WNT3, WNT3A, WNT4, WNT5A, WNT5B, WNT6, WNT7A, WNT8A, WNT8B, WNT9A, WNT9B, WNT10B, WNT10A, WNT11, WNT16, WNT1) activates FZD1 group (FZD1, FZD7, FZD2, FZD3, FZD4, FZD5, FZD8, FZD6, FZD9).
* FZD1 group activates DVL2/DVL3/DVL1.
* DVL2/DVL3/DVL1 inhibits GSK3B.
* GSK3B inhibits the complex of APC/APC2/103346018 [APC] + AXIN1/AXIN2 + CTNNB1 by phosphorylation.
* The complex of APC/APC2/103346018 [APC] + AXIN1/AXIN2 + CTNNB1 activates TCF7 group (TCF7, TCF7L1, TCF7L2, LEF1).

## Genes
* EGFR (100008806): epidermal growth factor receptor [K04361; EC 2.7.10.1]
* PRKACA (100008815): protein kinase cAMP-activated catalytic subunit alpha [K04345; EC 2.7.11.11]
* GNAS (100008904): GNAS complex locus [K04632]
* ITPR3 (100008939): inositol 1,4,5-trisphosphate receptor type 3 [K04960]
* AHR (100008995): aryl hydrocarbon receptor [K09093]
* ARNT (100008996): aryl hydrocarbon receptor nuclear translocator [K09097]
* WNT11 (100009030): Wnt family member 11 [K01384]
* WNT3 (100009033): Wnt family member 3 [K00312]
* CDKN1B (100009037): cyclin dependent kinase inhibitor 1B [K06624]
* CDK4 (100009039): cyclin dependent kinase 4 [K02089; EC 2.7.11.22]
* CDK6 (100009040): cyclin dependent kinase 6 [K02091; EC 2.7.11.22]
* LDLR (100009086): low-density lipoprotein receptor precursor [K12473]
* AGTR1 (100009164): angiotensin II receptor type 1 [K04166]
* ADCY2 (100009201): adenylate cyclase 2 [K08042; EC 4.6.1.1]
* ADCY5 (100009315): adenylate cyclase 5 [K08045; EC 4.6.1.1]
* MAP2K1 (100009316): mitogen-activated protein kinase kinase 1 [K04368; EC 2.7.12.2]
* WNT5A (100009381): Wnt family member 5A [K00444]
* KCNK3 (100009467): potassium channel subfamily K member 3 [K04914]
* ITPR1 (100009505): inositol 1,4,5-trisphosphate receptor type 1 [K04958]
* CACNA1S (100009585): calcium voltage-gated channel subunit alpha1 S [K04857]
* SCARB1 (100009590): scavenger receptor class B member 1 [K13885]
* CACNA1C (100101555): calcium voltage-gated channel subunit alpha1 [K04850]
* CAMK2G (100101556): calcium/calmodulin dependent protein kinase II gamma [K04515; EC 2.7.11.17]
* CAMK2D (100101557): calcium/calmodulin dependent protein kinase II delta [K04515; EC 2.7.11.17]
* CTNNB1 (100125985): catenin beta 1 [K02105]
* WNT2 (100126569): Wnt family member 2 [K00182]
* CCNE1 (100134864): cyclin E1 [K06626]
* CDK2 (100134865): cyclin dependent kinase 2 [K02206; EC 2.7.11.22]
* CCNE2 (100134867): cyclin E2 [K06626]
* CRH (100301553): corticotropin releasing hormone [K05256]
* CRHR1 (100302436): corticotropin releasing hormone receptor 1 [K04578]
* WNT4 (100303773): Wnt family member 4 [K00408]
* CACNA1D (100327259): calcium voltage-gated channel subunit alpha1 [K04851]
* CYP11B2 (100328543): cytochrome P450, family 11, subfamily B, polypeptide 2 [K00497; EC 1.14.15.4]
* KCNA4 (100328568): potassium voltage-gated channel subfamily A member 4 [K04877]
* ADCY8 (100337882): adenylate cyclase 8 [K08048; EC 4.6.1.1]
* GNAI1 (100338391): G protein subunit alpha i1 [K04630]
* ASH2L (100338600): Set1/Ash2 histone methyltransferase complex subunit ASH2 [K14964]
* GNAI2 (100339066): G protein subunit alpha i2 [K04630]
* TCF7 (100339216): transcription factor 7 (T-cell specific, HMG-box) [K02620]
* DVL2 (100339336): dishevelled segment polarity protein 2 [K02353]
* ATF4 (100339383): activating transcription factor 4 [K04374]
* FZD3 (100339544): frizzled class receptor 3 [K02329]
* AXIN2 (100339765): axin 2 [K04385]
* RAP1B (100339891): RAP1B, member of RAS oncogene family [K07836]
* NR5A1 (100339937): steroidogenic factor 1 [K08560]
* TCF7L1 (100340471): transcription factor 7 like 1 [K04490]
* 100340625: cyclin-dependent kinase inhibitor 2A [K06621]
* GNAQ (100340719): guanine nucleotide-binding protein G(q) subunit alpha [K04634]
* ADCY9 (100340877): adenylate cyclase 9 [K08049; EC 4.6.1.1]
* PBX1 (100341186): pre-B-cell leukemia transcription factor 1 isoform X1 [K09355]
* NCEH1 (100341189): neutral cholesterol ester hydrolase 1 [K14349; EC 3.1.1.-]
* CAMK2A (100341507): calcium/calmodulin dependent protein kinase II alpha [K04515; EC 2.7.11.17]
* PLCB1 (100341512): phospholipase [K05858; EC 3.1.4.11]
* PDE11A (100341520): phosphodiesterase 11A [K13298; EC 3.1.4.17, 3.1.4.35]
* RASD1 (100341745): RAS, dexamethasone-induced Ras-related protein 1 [K07843]
* FZD4 (100342099): frizzled class receptor 4 [K02354]
* PRKACB (100342212): protein kinase cAMP-activated catalytic subunit beta [K04345; EC 2.7.11.11]
* CAMK2B (100342451): calcium/calmodulin dependent protein kinase II beta [K04515; EC 2.7.11.17]
* 100342636: steroid 21-hydroxylase [K00513; EC 1.14.14.16]
* 100342863: cytochrome P450 11B2 [K00497; EC 1.14.15.4]
* WNT8A (100342870): Wnt family member 8A [K00714]
* PDE8A (100343099): phosphodiesterase 8A [K18437; EC 3.1.4.53]
* CREB3L2 (100343130): cAMP responsive element binding protein 3 like 2 [K09048]
* ADCY3 (100343958): adenylate cyclase 3 [K08043; EC 4.6.1.1]
* FZD6 (100344394): frizzled class receptor 6 [K02376]
* POMC (100344462): proopiomelanocortin [K05228]
* 100344501: Set1/Ash2 histone methyltransferase complex subunit ASH2 [K14964]
* CREB3L1 (100345475): cAMP responsive element binding protein 3 like 1 [K09048]
* CRHR2 (100345681): corticotropin releasing hormone receptor 2 [K04579]
* CYP11A1 (100345737): cytochrome P450, family 11, subfamily A, polypeptide 1 [K00498; EC 1.14.15.6]
* FZD9 (100345803): frizzled class receptor 9 [K02842]
* CACNA1G (100346309): calcium voltage-gated channel subunit alpha1 G [K04854]
* 100346323: neuroendocrine secretory protein 55-like [K04632]
* E2F2 (100346379): transcription factor E2F2 [K09389]
* CYP17A1 (100346394): steroid 17-alpha-hydroxylase/17 [K00512; EC 1.14.14.19, 1.14.14.32]
* MRAP (100346475): melanocortin-2 receptor accessory protein [K22398]
* ADCY4 (100346742): adenylate cyclase 4 [K08044; EC 4.6.1.1]
* 100346986: 3 beta-hydroxysteroid dehydrogenase/Delta 5-->4-isomerase [K00070; EC 1.1.1.145, 5.3.3.1]
* AIPL1 (100347082): AH receptor-interacting protein [K17767]
* MAPK1 (100347345): mitogen-activated protein kinase 1 [K04371; EC 2.7.11.24]
* MC2R (100347821): melanocortin 2 receptor [K04200]
* 100347914: 3 beta-hydroxysteroid dehydrogenase/Delta 5-->4-isomerase [K00070; EC 1.1.1.145, 5.3.3.1]
* AXIN1 (100348127): axin 1 [K02157]
* CDKN1A (100348489): cyclin dependent kinase inhibitor 1A [K06625]
* MAPK3 (100348561): mitogen-activated protein kinase 3 [K04371; EC 2.7.11.24]
* PLCB2 (100348672): phospholipase [K05858; EC 3.1.4.11]
* GSK3B (100348842): glycogen synthase kinase 3 beta [K03083; EC 2.7.11.26]
* 100348920: Set1/Ash2 histone methyltransferase complex subunit ASH2 [K14964]
* WNT6 (100348986): Wnt family member 6 [K00445]
* ORAI1 (100349347): ORAI calcium release-activated calcium modulator 1 [K16056]
* WNT5B (100349579): Wnt family member 5B [K00444]
* WNT2B (100349847): Wnt family member 2B [K00182]
* NR4A1 (100349994): nuclear receptor subfamily 4 group [K04465]
* PLCB4 (100350395): phospholipase [K05858; EC 3.1.4.11]
* FZD2 (100350521): frizzled class receptor 2 [K02235]
* ARMC5 (100350861): armadillo repeat-containing protein 5 [K22499]
* WNT10B (100351316): Wnt family member 10B [K01357]
* SP1 (100351317): Sp1 transcription factor [K04684]
* USP8 (100351436): ubiquitin carboxyl-terminal hydrolase 8 [K11839; EC 3.4.19.12]
* RAP1A (100351588): RAP1A, member of RAS oncogene family [K04353]
* CDKN2B (100351874): cyclin dependent kinase inhibitor 2B [K04685]
* BRAF (100351964): B-Raf proto-oncogene, serine/threonine kinase [K04365; EC 2.7.11.1]
* CREB1 (100351999): cAMP responsive element binding protein 1 [K05870]
* WNT9A (100352227): Wnt family member 9A [K01064]
* LEF1 (100352691): lymphoid enhancer binding factor 1 [K04492]
* WNT10A (100352839): Wnt family member 10A [K01357]
* FZD5 (100352919): frizzled class receptor 5 [K02375]
* WNT16 (100353090): Wnt family member 16 [K01558]
* E2F3 (100353173): transcription factor E2F3 isoform X1 [K06620]
* 100353481: fumarate hydratase [K01679; EC 4.2.1.2]
* WNT9B (100353559): Wnt family member 9B [K01064]
* STAR (100353723): steroidogenic acute regulatory protein, mitochondrial [K16931]
* KMT2A (100353733): lysine methyltransferase 2A [K09186; EC 2.1.1.354]
* APC (100353976): APC, WNT signaling pathway regulator [K02085]
* WNT1 (100354018): Wnt family member 1 [K03209]
* WNT3A (100354583): Wnt family member 3A [K00312]
* 100354715: fumarate hydratase [K01679; EC 4.2.1.2]
* ADCY6 (100354934): adenylate cyclase 6 [K08046; EC 4.6.1.1]
* ATF2 (100355367): activating transcription factor 2 [K04450]
* WNT7A (100355697): Wnt family member 7A [K00572]
* FZD1 (100356368): frizzled class receptor 1 [K02432]
* KCNK2 (100356478): potassium channel subfamily K member 2 isoform X1 [K04913]
* ITPR2 (100356806): inositol 1,4,5-trisphosphate receptor type 2 [K04959]
* E2F1 (100356957): transcription factor E2F1 [K17454]
* RBBP5 (100356995): COMPASS component SWD1 [K14961]
* KMT2D (100357052): lysine methyltransferase 2D [K09187; EC 2.1.1.354]
* CACNA1F (100357261): calcium voltage-gated channel subunit alpha1 F [K04853]
* ADCY7 (100357357): adenylate cyclase 7 [K08047; EC 4.6.1.1]
* RB1 (100357431): retinoblastoma-associated protein isoform X1 [K06618]
* CREB5 (100357483): cAMP responsive element binding protein 5 [K09047]
* ATF6B (100357489): activating transcription factor 6 beta [K09049]
* FH (100357596): fumarate hydratase [K01679; EC 4.2.1.2]
* CREB3 (100357876): cAMP responsive element binding protein 3 [K09048]
* WNT8B (100357933): Wnt family member 8B [K00714]
* WDR5B (100358109): COMPASS component SWD3 [K14963]
* CREB3L4 (100358175): cAMP responsive element binding protein 3 like 4 [K09048]
* DVL3 (100358367): dishevelled segment polarity protein 3 [K02353]
* AGT (100358371): angiotensinogen [K09821]
* TCF7L2 (100358378): transcription factor 7 like 2 [K04491]
* 100358544: aryl hydrocarbon receptor [K09093]
* CDKN2C (100358955): cyclin-dependent kinase inhibitor 2C [K06622]
* GNAI3 (100359147): G protein subunit alpha i3 [K04630]
* PDE8B (103345619): phosphodiesterase 8B [K18437; EC 3.1.4.53]
* 103346018: adenomatous polyposis coli protein 2 [K02085]
* 103347035: adenylate cyclase type 1 [K08041; EC 4.6.1.1]
* PLCB3 (103347536): 1-phosphatidylinositol 4,5-bisphosphate phosphodiesterase beta-3 [K05858; EC 3.1.4.11]
* FZD7 (103348917): frizzled class receptor 7 [K02432]
* FZD8 (103352372): frizzled class receptor 8 [K02375]
* 127484746: calcium release-activated calcium channel protein 1 [K16056]
* APC2 (127485674): adenomatosis polyposis coli protein [K02085]
* CACNA1H (127486418): voltage-dependent calcium channel T type alpha-1H [K04855]
* 127487420: cyclin-dependent kinase 2 isoform X1 [K02206; EC 2.7.11.22]
* 127488899: steroid 21-hydroxylase-like isoform X1 [K00513; EC 1.14.14.16]
* 127489175: LOW QUALITY PROTEIN: transcription factor E2F1-like [K17454]
* DVL1 (127489271): segment polarity protein dishevelled [K02353]
* 127489461: LOW QUALITY PROTEIN: dual specificity mitogen-activated protein kinase kinase 1-like [K04368; EC 2.7.12.2]
* 127493063: cyclic AMP-dependent transcription factor ATF-6 beta-like isoform X1 [K09049]

## Compounds on the reference map, across all species
AMP; Calcium cation; Cholesterol; Potassium cation; Progesterone; 3',5'-Cyclic AMP; Cortisol; 17alpha-Hydroxyprogesterone; D-myo-Inositol 1,4,5-trisphosphate; Pregnenolone; 17alpha-Hydroxypregnenolone; 11-Deoxycortisol; 2,3,7,8-Tetrachlorodibenzodioxin

This pathway is Cushing syndrome - Oryctolagus cuniculus (rabbit).
KEGG pathway ocu04934
Class: Human Diseases > Endocrine and metabolic disease

Cushing syndrome (CS) is a rare disorder resulting from prolonged exposure to excess glucocorticoids via exogenous and endogenous sources. The typical clinical features of CS are related to hypercortisolism and include accumulation of central fat, moon facies, neuromuscular weakness, osteoporosis or bone fractures, metabolic complications, and mood changes. Traditionally, endogenous CS is classified as adrenocorticotropic hormone (ACTH)-dependent (about 80%) or ACTH- independent (about 20%). Among ACTH-dependent forms, pituitary corticotroph adenoma (Cushing's disease) is most common. Most pituitary tumors are sporadic, resulting from monoclonal expansion of a single mutated cell. Recently recurrent activating somatic driver mutations in the ubiquitin-specific protease 8 gene (USP8) were identified in almost half of corticotroph adenoma. Germline mutations in MEN1 (encoding menin), AIP (encoding aryl-hydrocarbon receptor-interacting protein), PRKAR1A (encoding cAMP-dependent protein kinase type I alpha regulatory subunit) and CDKN1B (encoding cyclin-dependent kinase inhibitor 1B; also known as p27 Kip1) have been identified in familial forms of pituitary adenomas. However, the frequency of familial pituitary adenomas is less than 5% in patients with pituitary adenomas. Among ACTH-independent CS, adrenal adenoma is most common. Rare adrenal causes of CS include primary bilateral macronodular adrenal hyperplasia (BMAH) or primary pigmented nodular adrenocortical disease (PPNAD).

## Diseases
* Cushing syndrome (H01431)

## Related pathways
* Citrate cycle (TCA cycle); Steroid hormone biosynthesis; Calcium signaling pathway; cAMP signaling pathway; Cell cycle; Wnt signaling pathway; Cortisol synthesis and secretion; Aldosterone-regulated sodium reabsorption

## References
* Lacroix A et al. Cushing's syndrome. Lancet 386:913-27 (2015) doi:10.1016/S0140-6736(14)61375-1
* Xiong Q and Ge W. Gene mutations in Cushing's disease. Biomed Rep 5:277-282 (2016) doi:10.3892/br.2016.729
* Fukuoka H and Takahashi Y. The role of genetic and epigenetic changes in pituitary tumorigenesis. Neurol Med Chir (Tokyo) 54 Suppl 3:943-57 (2014) doi:10.2176/nmc.suppl.2014-3
* Quereda V and Malumbres M. Cell cycle control of pituitary development and disease. J Mol Endocrinol 42:75-86 (2009) doi:10.1677/JME-08-0146
* Caimari F and Korbonits M. Novel Genetic Causes of Pituitary Adenomas. Clin Cancer Res 22:5030-5042 (2016) doi:10.1158/1078-0432.CCR-16-0452
* Lecoq AL et al. Genetic mutations in sporadic pituitary adenomas--what to screen for? Nat Rev Endocrinol 11:43-54 (2015) doi:10.1038/nrendo.2014.181
* Hannah-Shmouni F et al. Alterations of Phosphodiesterases in Adrenocortical Tumors. Front Endocrinol (Lausanne) 7:111 (2016) doi:10.3389/fendo.2016.00111
* Melmed S. Pathogenesis of pituitary tumors. Nat Rev Endocrinol 7:257-66 (2011) doi:10.1038/nrendo.2011.40
* Daly AF et al. Genetic, molecular and clinical features of familial isolated pituitary adenomas. Horm Res 71 Suppl 2:116-22 (2009) doi:10.1159/000192448
* Albani A et al. Genetics of Cushing's disease. Clin Endocrinol (Oxf) 88:3-12 (2018) doi:10.1111/cen.13457
* Duan K et al. Clinicopathological correlates of adrenal Cushing's syndrome. Postgrad Med J 91:331-42 (2015) doi:10.1136/postgradmedj-2014-202612rep
* Drougat L et al. Genetics of primary bilateral macronodular adrenal hyperplasia: a model for early diagnosis of Cushing's syndrome? Eur J Endocrinol 173:M121-31 (2015) doi:10.1530/EJE-15-0532
* Stratakis CA and Boikos SA. Genetics of adrenal tumors associated with Cushing's syndrome: a new classification for bilateral adrenocortical hyperplasias. Nat Clin Pract Endocrinol Metab 3:748-57 (2007) doi:10.1038/ncpendmet0648
* Refojo D and Holsboer F. CRH signaling. Molecular specificity for drug targeting in the CNS. Ann N Y Acad Sci 1179:106-19 (2009) doi:10.1111/j.1749-6632.2009.04983.x
* Kovalovsky D et al. Activation and induction of NUR77/NURR1 in corticotrophs by CRH/cAMP: involvement of calcium, protein kinase A, and MAPK pathways. Mol Endocrinol 16:1638-51 (2002) doi:10.1210/mend.16.7.0863
* Lacroix A et al. Cushing's syndrome variants secondary to aberrant hormone receptors. Trends Endocrinol Metab 15:375-82 (2004) doi:10.1016/j.tem.2004.08.007
* Reincke M et al. Mutations in the deubiquitinase gene USP8 cause Cushing's disease. Nat Genet 47:31-8 (2015) doi:10.1038/ng.3166
* Kaiser UB. Cushing's disease: towards precision medicine. Cell Res 25:649-50 (2015) doi:10.1038/cr.2015.53
* Uzilov AV et al. Identification of a novel RASD1 somatic mutation in a USP8-mutated corticotroph adenoma. Cold Spring Harb Mol Case Stud 3:a001602 (2017) doi:10.1101/mcs.a001602
* Huang C et al. USP8 mutation in Cushing's disease. Oncotarget 6:18240-1 (2015) doi:10.18632/oncotarget.4856
* Theodoropoulou M et al. Decoding the genetic basis of Cushing's disease: USP8 in the spotlight. Eur J Endocrinol 173:M73-83 (2015) doi:10.1530/EJE-15-0320
* Yu L et al. ARMC5 mutations in familial and sporadic primary bilateral macronodular adrenal hyperplasia. PLoS One 13:e0191602 (2018) doi:10.1371/journal.pone.0191602
* Wu X and Hua X. Menin, histone h3 methyltransferases, and regulation of cell proliferation: current knowledge and perspective. Curr Mol Med 8:805-15 (2008) doi:10.2174/156652408786733702
* Ozfirat Z and Korbonits M. AIP gene and familial isolated pituitary adenomas. Mol Cell Endocrinol 326:71-9 (2010) doi:10.1016/j.mce.2010.05.001
